EMBL GEMs Leifsonia rubra CMS 76R: Pyruvate metabolism
Organism: Leifsonia rubra CMS 76R
7 reactions and 7 genes.
The model file names no subsystems; reactions are grouped by the subsystem or pathway that their identifiers have in BiGG, VMH, KEGG or MetaCyc, so a group may be only a fragment of its pathway.

- Acetate + ATP <-> Acetyl phosphate + ADP in the cytosol. Acetate kinase (EC 2.7.2.15), encoded by WP_021808464.1.
- Acetyl-CoA + Phosphate <-> Acetyl phosphate + Coenzyme A in the cytosol. Phosphotransacetylase (EC 2.3.1.8), encoded by WP_021808463.1.
- Acetate + ATP + Coenzyme A -> Acetyl-CoA + AMP + Diphosphate in the cytosol. Acetyl-CoA synthetase (EC 6.2.1.1), encoded by WP_021808727.1 or WP_035897590.1.
- Ethanol + Nicotinamide adenine dinucleotide <-> Acetaldehyde + H+ + Nicotinamide adenine dinucleotide - reduced in the cytosol. Alcohol dehydrogenase (ethanol) (EC 1.1.1.71), encoded by WP_051377244.1.
- Acetol + H+ + Nicotinamide adenine dinucleotide phosphate - reduced -> (S)-Propane-1,2-diol + Nicotinamide adenine dinucleotide phosphate in the cytosol. Aldose reductase (acetol), no gene assigned.
- Flavin adenine dinucleotide oxidized + L-Malate -> Flavin adenine dinucleotide reduced + Oxaloacetate in the cytosol. (S)-Malate:(acceptor) oxidoreductase (EC 1.1.5.4), encoded by WP_021808470.1.
- H+ + H2O + 1.5 O2 + Phosphate + Pyruvate -> Acetyl phosphate + CO2 + 2 Hydrogen peroxide in the cytosol. Pyruvate Oxidase (2), encoded by WP_021809271.1.